Pyridoxine 5'-phosphate biosynthesis in Burhinus bistriatus

Class: Cofactor biosynthesis. Proteins placed by automatic annotation (unreviewed entries).

Sub-pathway: pyridoxine 5'-phosphate from D-erythrose 4-phosphate
Step 3 of 5: phosphoserine transaminase (EC 2.6.1.52). Genes: Psat1 (BURBIS_R11776, A0A7K4TJ26)
  O-phospho-L-serine + 2-oxoglutarate = 3-phosphooxypyruvate + L-glutamate [RHEA:14329]
